Lysine biosynthesis - Lysinibacillus capsici
KEGG pathway lcap00300
Organism: Lysinibacillus capsici (Prokaryotes > Bacteria > Bacilli > Lysinibacillus)
The steps and any description are KEGG's general ones. This genome's genes are matched to them by orthology.
Class: Metabolism > Amino acid metabolism

Lysine biosynthesis, DAP dehydrogenase pathway, aspartate => lysine (module M00526, complete in this genome)
Step 1: L-Aspartate => 4-Phospho-L-aspartate. ATP + L-Aspartate <=> ADP + 4-Phospho-L-aspartate (R00480, EC 2.7.2.4). Catalysed by aspartate kinase: ICJ70_07375, ICJ70_14950.
Step 2: 4-Phospho-L-aspartate => L-Aspartate 4-semialdehyde. L-Aspartate 4-semialdehyde + Orthophosphate + NADP+ <=> 4-Phospho-L-aspartate + NADPH + H+ (R02291, EC 1.2.1.11). Catalysed by aspartate-semialdehyde dehydrogenase: ICJ70_18945.
Step 3: L-Aspartate 4-semialdehyde => (2S,4S)-4-Hydroxy-2,3,4,5-tetrahydrodipicolinate. L-Aspartate 4-semialdehyde + Pyruvate <=> (2S,4S)-4-Hydroxy-2,3,4,5-tetrahydrodipicolinate + H2O (R10147, EC 4.3.3.7). Catalysed by 4-hydroxy-tetrahydrodipicolinate synthase: dapA (ICJ70_03305), dapA (ICJ70_18940).
Step 4: (2S,4S)-4-Hydroxy-2,3,4,5-tetrahydrodipicolinate => 2,3,4,5-Tetrahydrodipicolinate. 2,3,4,5-Tetrahydrodipicolinate + NAD+ + H2O <=> (2S,4S)-4-Hydroxy-2,3,4,5-tetrahydrodipicolinate + NADH + H+ (R04198, EC 1.17.1.8). Catalysed by 4-hydroxy-tetrahydrodipicolinate reductase: ICJ70_17235. Alternatively: 2,3,4,5-Tetrahydrodipicolinate + NADP+ + H2O <=> (2S,4S)-4-Hydroxy-2,3,4,5-tetrahydrodipicolinate + NADPH + H+ (R04199, EC 1.17.1.8). Catalysed by 4-hydroxy-tetrahydrodipicolinate reductase: ICJ70_17235.
Step 5: 2,3,4,5-Tetrahydrodipicolinate => L-2-Amino-6-oxoheptanedioate. L-2-Amino-6-oxoheptanedioate <=> 2,3,4,5-Tetrahydrodipicolinate + H2O (R04336). Non-enzymatic.
Step 6: L-2-Amino-6-oxoheptanedioate <=> meso-2,6-Diaminoheptanedioate. meso-2,6-Diaminoheptanedioate + NADP+ + H2O <=> L-2-Amino-6-oxoheptanedioate + Ammonia + NADPH + H+ (R02755, EC 1.4.1.16). Catalysed by diaminopimelate dehydrogenase: ICJ70_11740.
Step 7: meso-2,6-Diaminoheptanedioate => L-Lysine. meso-2,6-Diaminoheptanedioate <=> L-Lysine + CO2 (R00451, EC 4.1.1.20). Catalysed by diaminopimelate decarboxylase: lysA (ICJ70_18250).

Lysine biosynthesis, succinyl-DAP pathway, aspartate => lysine (module M00016, partly present)
Step 1: L-Aspartate => 4-Phospho-L-aspartate. Reaction R00480 (ICJ70_07375, ICJ70_14950), as in step 1 of module M00526.
Step 2: 4-Phospho-L-aspartate => L-Aspartate 4-semialdehyde. Reaction R02291 (ICJ70_18945), as in step 2 of module M00526.
Step 3: L-Aspartate 4-semialdehyde => (2S,4S)-4-Hydroxy-2,3,4,5-tetrahydrodipicolinate. Reaction R10147 (dapA), as in step 3 of module M00526.
Step 4: (2S,4S)-4-Hydroxy-2,3,4,5-tetrahydrodipicolinate => 2,3,4,5-Tetrahydrodipicolinate. Reaction R04198 (ICJ70_17235), as in step 4 of module M00526. Alternatively: Reaction R04199 (ICJ70_17235), as in step 4 of module M00526.
Step 5: 2,3,4,5-Tetrahydrodipicolinate => N-Succinyl-2-L-amino-6-oxoheptanedioate. Reaction R04365. No gene is listed for this step.
Step 6: N-Succinyl-2-L-amino-6-oxoheptanedioate <=> N-Succinyl-LL-2,6-diaminoheptanedioate. N-Succinyl-LL-2,6-diaminoheptanedioate + 2-Oxoglutarate <=> N-Succinyl-2-L-amino-6-oxoheptanedioate + L-Glutamate (R04475, EC 2.6.1.17). Catalysed by acetylornithine/N-succinyldiaminopimelate aminotransferase: ICJ70_06860.
Step 7: N-Succinyl-LL-2,6-diaminoheptanedioate => LL-2,6-Diaminoheptanedioate. N-Succinyl-LL-2,6-diaminoheptanedioate + H2O <=> Succinate + LL-2,6-Diaminoheptanedioate (R02734, EC 3.5.1.18). Catalysed by succinyl-diaminopimelate desuccinylase: ICJ70_06495, pepV (ICJ70_06725), ICJ70_16305.
Step 8: LL-2,6-Diaminoheptanedioate <=> meso-2,6-Diaminoheptanedioate. Reaction R02735. No gene is listed for this step.
Step 9: meso-2,6-Diaminoheptanedioate => L-Lysine. Reaction R00451 (lysA), as in step 7 of module M00526.

Further reactions
- 2-Oxoadipate <=> L-2-Aminoadipate. L-2-Aminoadipate + 2-Oxoglutarate <=> 2-Oxoadipate + L-Glutamate (R01939, EC 2.6.1.39). Catalysed by 2-aminoadipate transaminase: ICJ70_09775.
- 2,3,4,5-Tetrahydrodipicolinate <=> LL-2,6-Diaminoheptanedioate. LL-2,6-Diaminoheptanedioate + 2-Oxoglutarate <=> 2,3,4,5-Tetrahydrodipicolinate + L-Glutamate + H2O (R07613, EC 2.6.1.83). Catalysed by LL-diaminopimelate aminotransferase: ICJ70_12680.
- meso-2,6-Diaminoheptanedioate => UDP-N-acetylmuramoyl-L-alanyl-gamma-D-glutamyl-meso-2,6-diaminopimelate. ATP + UDP-N-acetylmuramoyl-L-alanyl-D-glutamate + meso-2,6-Diaminoheptanedioate <=> ADP + Orthophosphate + UDP-N-acetylmuramoyl-L-alanyl-gamma-D-glutamyl-meso-2,6-diaminopimelate (R02788, EC 6.3.2.13). Catalysed by UDP-N-acetylmuramoyl-L-alanyl-D-glutamate--2,6-diaminopimelate ligase: ICJ70_19935.
- UDP-N-acetylmuramoyl-L-alanyl-gamma-D-glutamyl-meso-2,6-diaminopimelate => UDP-N-acetylmuramoyl-L-alanyl-D-glutamyl-6-carboxy-L-lysyl-D-alanyl-D-alanine. ATP + UDP-N-acetylmuramoyl-L-alanyl-gamma-D-glutamyl-meso-2,6-diaminopimelate + D-Alanyl-D-alanine <=> ADP + Orthophosphate + UDP-N-acetylmuramoyl-L-alanyl-D-glutamyl-6-carboxy-L-lysyl-D-alanyl-D-alanine (R04617, EC 6.3.2.10). Catalysed by UDP-N-acetylmuramoyl-tripeptide--D-alanyl-D-alanine ligase: ICJ70_03115, ICJ70_15850, ICJ70_15855, ICJ70_15865.
- L-Homoserine <=> L-Aspartate 4-semialdehyde. L-Homoserine + NAD+ <=> L-Aspartate 4-semialdehyde + NADH + H+ (R01773, EC 1.1.1.3). Catalysed by homoserine dehydrogenase: ICJ70_22530.
- L-Homoserine <=> L-Aspartate 4-semialdehyde. L-Homoserine + NADP+ <=> L-Aspartate 4-semialdehyde + NADPH + H+ (R01775, EC 1.1.1.3). Catalysed by homoserine dehydrogenase: ICJ70_22530.

Modules complete in this genome
- Lysine biosynthesis, DAP dehydrogenase pathway, aspartate => lysine (M00526)
